Organism: Iodidimonas nitroreducens. Proteins placed by automatic annotation (unreviewed entries).

Sub-pathway: L-glutamate 5-semialdehyde from L-glutamate
Step 1 of 2: glutamate 5-kinase (EC 2.7.2.11). Genes: proB (JCM17846_22400, A0A5A7N8Y5)
  L-glutamate + ATP = L-glutamyl 5-phosphate + ADP [RHEA:14877]
Step 2 of 2: glutamate-5-semialdehyde dehydrogenase (EC 1.2.1.41). Genes: proA (JCM17846_22420, A0A5A7NAQ4)
  L-glutamate 5-semialdehyde + phosphate + NADP(+) = L-glutamyl 5-phosphate + NADPH + H(+) [RHEA:19541]

Sub-pathway: L-proline from L-glutamate 5-semialdehyde
Step 1 of 1: pyrroline-5-carboxylate reductase (EC 1.5.1.2). Genes: proC (JCM17846_20040, A0A5A7N7L7)
  L-proline + NADP(+) = (S)-1-pyrroline-5-carboxylate + NADPH + 2 H(+) [RHEA:14109]
  L-proline + NAD(+) = (S)-1-pyrroline-5-carboxylate + NADH + 2 H(+) [RHEA:14105]

Pathway: L-proline biosynthesis (amino-acid biosynthesis) in Iodidimonas nitroreducens.
